L-lysine biosynthesis via DAP pathway in Pontimicrobium aquaticum

Class: Amino-acid biosynthesis. Proteins placed by automatic annotation (unreviewed entries).

Sub-pathway: (S)-tetrahydrodipicolinate from L-aspartate
Step 1 of 4: aspartate kinase (EC 2.7.2.4). Genes: E5167_00305 (A0A4U0F005)
  L-aspartate + ATP = 4-phospho-L-aspartate + ADP [RHEA:23776]
Step 1 of 4: aspartate kinase (EC 2.7.2.4); homoserine dehydrogenase (EC 1.1.1.3). Genes: thrA (E5167_11160, A0A4U0EQB6)
  L-aspartate + ATP = 4-phospho-L-aspartate + ADP [RHEA:23776]
  L-homoserine + NAD(+) = L-aspartate 4-semialdehyde + NADH + H(+) [RHEA:15757]
  L-homoserine + NADP(+) = L-aspartate 4-semialdehyde + NADPH + H(+) [RHEA:15761]
Step 1 of 4: aspartate kinase (EC 2.7.2.4); homoserine dehydrogenase (EC 1.1.1.3). Genes: thrA (E5167_03265, A0A4U0EY87)
  L-aspartate + ATP = 4-phospho-L-aspartate + ADP [RHEA:23776]
  L-homoserine + NADP(+) = L-aspartate 4-semialdehyde + NADPH + H(+) [RHEA:15761]
  L-homoserine + NAD(+) = L-aspartate 4-semialdehyde + NADH + H(+) [RHEA:15757]
Step 2 of 4: aspartate-semialdehyde dehydrogenase (EC 1.2.1.11). Genes: asd (E5167_02965, A0A4U0F1T1)
  L-aspartate 4-semialdehyde + phosphate + NADP(+) = 4-phospho-L-aspartate + NADPH + H(+) [RHEA:24284]
Step 3 of 4: 4-hydroxy-tetrahydrodipicolinate synthase (EC 4.3.3.7). Genes: dapA (E5167_09500, A0A4U0EW15)
  L-aspartate 4-semialdehyde + pyruvate = (2S,4S)-4-hydroxy-2,3,4,5-tetrahydrodipicolinate + H2O + H(+) [RHEA:34171]
Step 4 of 4: 4-hydroxy-tetrahydrodipicolinate reductase (EC 1.17.1.8). Genes: dapB (E5167_06225, A0A4U0EWB5)
  (S)-2,3,4,5-tetrahydrodipicolinate + NADP(+) + H2O = (2S,4S)-4-hydroxy-2,3,4,5-tetrahydrodipicolinate + NADPH + H(+) [RHEA:35331]
  (S)-2,3,4,5-tetrahydrodipicolinate + NAD(+) + H2O = (2S,4S)-4-hydroxy-2,3,4,5-tetrahydrodipicolinate + NADH + H(+) [RHEA:35323]

Sub-pathway: DL-2,6-diaminopimelate from LL-2,6-diaminopimelate
Step 1 of 1: diaminopimelate epimerase (EC 5.1.1.7). Genes: dapF (E5167_09630, A0A4V5LQN7)
  (2S,6S)-2,6-diaminopimelate = meso-2,6-diaminopimelate [RHEA:15393]

Sub-pathway: L-lysine from DL-2,6-diaminopimelate
Step 1 of 1: diaminopimelate decarboxylase (EC 4.1.1.20). Genes: lysA (E5167_13485, A0A4U0EMN7)
  meso-2,6-diaminopimelate + H(+) = L-lysine + CO2 [RHEA:15101]
